Cobalamine/B12 biosynthesis in Thermosediminibacter oceani DSM 16646

Genome GCF_000144645.1 (Clostridia); 19 of 24 orthologous groups present.

- CysG, Uroporphyrinogen-III C-methyltransferase (COG0007; EC 2.1.1.107): TOCE_RS01655 (WP_245523136.1, 526 aa)
  uroporphyrinogen III + 2 S-adenosyl-L-methionine = precorrin-2 + 2 S-adenosyl-L-homocysteine + H(+)
- CobF, Precorrin-2 methylase (COG2243; EC 2.1.1.130): TOCE_RS01620 (WP_013275145.1, 229 aa)
  precorrin-2 + S-adenosyl-L-methionine = precorrin-3A + S-adenosyl-L-homocysteine + H(+)
- CobJ, Precorrin-3B methylase (COG1010; EC 2.1.1.131): TOCE_RS01635 (WP_013275148.1, 243 aa)
  precorrin-3B + S-adenosyl-L-methionine = precorrin-4 + S-adenosyl-L-homocysteine + 3 H(+)
- CobM, Precorrin-4 methylase (COG2875; EC 2.1.1.133;EC 2.1.1.271): TOCE_RS01625 (WP_013275146.1, 250 aa)
  precorrin-4 + S-adenosyl-L-methionine = precorrin-5 + S-adenosyl-L-homocysteine; Co-precorrin-4 + S-adenosyl-L-methionine = Co-precorrin-5A + S-adenosyl-L-homocysteine + H(+)
- CobK, Precorrin-6x reductase (COG2099; EC 1.3.1.54): TOCE_RS01640 (WP_013275149.1, 252 aa)
  precorrin-6B + NADP(+) = precorrin-6A + NADPH + 2 H(+)
- CobL, Precorrin-6B methylase 1 (COG2241; EC 2.1.1.132): TOCE_RS01610 (WP_013275143.1, 213 aa)
  precorrin-6B + 2 S-adenosyl-L-methionine = precorrin-8X + 2 S-adenosyl-L-homocysteine + CO2 + 3 H(+)
- CobL, Precorrin-6B methylase 2 (COG2242; EC 2.1.1.132): TOCE_RS01615 (WP_187286579.1, 183 aa)
  precorrin-6B + 2 S-adenosyl-L-methionine = precorrin-8X + 2 S-adenosyl-L-homocysteine + CO2 + 3 H(+)
- CobH, Precorrin-8X methylmutase CbiC/CobH (COG2082; EC 5.4.99.61): TOCE_RS01600 (WP_013275141.1, 216 aa)
  precorrin-8X + 3 H(+) = hydrogenobyrinate
- CobB, Cobyrinic acid a,c-diamide synthase (COG1797; EC 6.3.5.9;EC6.3.5.11): TOCE_RS01590 (WP_013275139.1, 465 aa)
  hydrogenobyrinate + 2 L-glutamine + 2 ATP + 2 H2O = hydrogenobyrinate a,c-diamide + 2 L-glutamate + 2 ADP + 2 phosphate + 2 H(+); cob(II)yrinate + 2 L-glutamine + 2 ATP + 2 H2O = cob(II)yrinate a,c diamide + 2 L-glutamate + 2 ADP + 2 phosphate + 2 H(+)
- BtuR, ATP:corrinoid adenosyltransferase (COG2109; EC 2.5.1.17): TOCE_RS05395 (WP_013275884.1, 175 aa)
  (1) 2 cob(II)alamin + reduced [electron-transfer flavoprotein] + 2 ATP = 2 adenosylcob(III)alamin + 2 triphosphate + oxidized [electron-transfer flavoprotein] + 3 H(+). (2) 2 cob(II)yrinate a,c diamide + reduced [electron-transfer flavoprotein] + 2 ATP = 2 adenosylcob(III)yrinate a,c-diamide + 2 triphosphate + oxidized [electron-transfer flavoprotein] + 3 H(+)
- PduO, Cob(II)alamin adenosyltransferase (COG2096; EC 2.5.1.17): TOCE_RS02830 (WP_013275381.1, 331 aa)
  (1) 2 cob(II)alamin + reduced [electron-transfer flavoprotein] + 2 ATP = 2 adenosylcob(III)alamin + 2 triphosphate + oxidized [electron-transfer flavoprotein] + 3 H(+). (2) 2 cob(II)yrinate a,c diamide + reduced [electron-transfer flavoprotein] + 2 ATP = 2 adenosylcob(III)yrinate a,c-diamide + 2 triphosphate + oxidized [electron-transfer flavoprotein] + 3 H(+)
- CobQ, Cobyric acid synthase (COG1492; EC 6.3.5.10): TOCE_RS02280 (WP_013275276.1, 506 aa)
  adenosylcob(III)yrinate a,c-diamide + 4 L-glutamine + 4 ATP + 4 H2O = adenosylcob(III)yrate + 4 L-glutamate + 4 ADP + 4 phosphate + 4 H(+)
- CbiB, Cobalamin biosynthesis protein CobD/CbiB (COG1270; EC 6.3.1.10): TOCE_RS07155 (WP_013276205.1, 320 aa)
  (1) (R)-1-aminopropan-2-yl phosphate + adenosylcob(III)yrate + ATP = adenosylcob(III)inamide phosphate + ADP + phosphate + H(+). (2) (R)-1-aminopropan-2-ol + adenosylcob(III)yrate + ATP = adenosylcob(III)inamide + ADP + phosphate + H(+)
- CobU, Adenosyl cobinamide kinase/adenosyl cobinamide phosphate guanylyltransferase (COG2087; EC 2.7.7.62;EC 2.7.1.156): TOCE_RS07170 (WP_013276208.1, 185 aa)
  adenosylcob(III)inamide phosphate + GTP + H(+) = adenosylcob(III)inamide-GDP + diphosphate; (1) adenosylcob(III)inamide + GTP = adenosylcob(III)inamide phosphate + GDP + H(+). (2) adenosylcob(III)inamide + ATP = adenosylcob(III)inamide phosphate + ADP + H(+)
- CobS, Cobalamin synthase CobS (adenosylcobinamide-GDP ribazoletransferase) (COG0368; EC 2.7.8.26): TOCE_RS07150 (WP_013276204.1, 245 aa)
  (1) alpha-ribazole + adenosylcob(III)inamide-GDP = adenosylcob(III)alamin + GMP + H(+). (2) alpha-ribazole 5'-phosphate + adenosylcob(III)inamide-GDP = adenosylcob(III)alamin 5'-phosphate + GMP + H(+)
- SirB, Sirohydrochlorin ferrochelatase (COG2138; EC 4.99.1.3): TOCE_RS01595 (WP_013275140.1, 124 aa)
  (1) Co-sirohydrochlorin + 2 H(+) = sirohydrochlorin + Co(2+). (2) Co-precorrin-2 + 3 H(+) = precorrin-2 + Co(2+)
- CbiG, Cobalt-precorrin 5A hydrolase (COG2073; EC 3.7.1.12): TOCE_RS01630 (WP_013275147.1, 348 aa)
  Co-precorrin-5A + H2O = Co-precorrin-5B + acetaldehyde + H(+)
- CbiD, Cobalt-precorrin-5B methyltransferase (COG1903; EC 2.1.1.195): TOCE_RS01605 (WP_013275142.1, 365 aa)
  Co-precorrin-5B + S-adenosyl-L-methionine = Co-precorrin-6A + S-adenosyl-L-homocysteine
- CobT, NaMN:DMB phosphoribosyltransferase (COG2038; EC 2.4.2.21): TOCE_RS00810 (WP_013275000.1, 351 aa)
  5,6-dimethylbenzimidazole + nicotinate beta-D-ribonucleotide = alpha-ribazole 5'-phosphate + nicotinate + H(+)
Not found in this genome: CobN (COG1429), CobT2 (COG4547), CobY (COG2266), CbiK (COG4822), CbiZ (COG1865)
